Pathway: Exopolysaccharide biosynthesis - Ralstonia solanacearum PSI07
KEGG pathway rsl00543
Organism: Ralstonia solanacearum PSI07 (Prokaryotes > Bacteria > Betaproteobacteria > Ralstonia)
Genes are placed on KEGG's reference pathway by orthology. The organism may not use every step.
Class: Metabolism > Glycan biosynthesis and metabolism

Extracellular polysaccharides or exopolysaccharides (EPS) are diverse macromolecules synthesized by microorganisms and secreted into the surrounding environment. Major parts of biofilms for bacterial communities are formed by exopolysaccharides, such as colonic acid, alginate, Psl polysaccharide, poly-N-acetyl-glucosamine and vibrio polysaccharide. Other examples of EPSs include amylovoran and stewartan in plant-pathogenic bacteria, as well as industrially used xanthan.

[Genes]
- pgaC (RPSI07_mp0275): Biofilm PGA synthesis N-glycosyltransferase pgaC [K11936; EC 2.4.1.-]
- cysE (RPSI07_2215): Serine O-acetyltransferase [K00640; EC 2.3.1.30]
- RPSI07_mp0518: putative acyltransferase transmembrane protein [K16568]
